Cell cycle organisation > mitosis and meiosis > meiotic recombination > DNA strand exchange
Citrus clementina, MapMan bin assignment (PLAZA 5.0)

Identifier: 13.3.5.4
Parent bin: Cell cycle organisation > mitosis and meiosis > meiotic recombination
Child terms with annotated genes: Cell cycle organisation > mitosis and meiosis > meiotic recombination > DNA strand exchange > recombinase (DMC1) (1); Cell cycle organisation > mitosis and meiosis > meiotic recombination > DNA strand exchange > DMC1-recruitment protein (BRCA2) (1); Cell cycle organisation > mitosis and meiosis > meiotic recombination > DNA strand exchange > RAD51c-XRCC3 accessory DSB repair heterodimer (2); Cell cycle organisation > mitosis and meiosis > meiotic recombination > DNA strand exchange > RPA presynaptic filament assembly factor complex (6); Cell cycle organisation > mitosis and meiosis > meiotic recombination > DNA strand exchange > HOP2-MND1 presynaptic filament stabilization complex (2)

Cell cycle organisation > mitosis and meiosis > meiotic recombination > DNA strand exchange > recombinase (DMC1) (1):
LOC18032163

Cell cycle organisation > mitosis and meiosis > meiotic recombination > DNA strand exchange > DMC1-recruitment protein (BRCA2) (1):
LOC18038563

Cell cycle organisation > mitosis and meiosis > meiotic recombination > DNA strand exchange > RAD51c-XRCC3 accessory DSB repair heterodimer (2):
LOC18047219, LOC18054120

Cell cycle organisation > mitosis and meiosis > meiotic recombination > DNA strand exchange > RPA presynaptic filament assembly factor complex (6):
LOC18053774, LOC18049728, LOC18042296, LOC18038295, LOC18055634, LOC18053943

Cell cycle organisation > mitosis and meiosis > meiotic recombination > DNA strand exchange > HOP2-MND1 presynaptic filament stabilization complex (2):
- LOC18043580 (homologous-pairing protein 2 homolog)
- LOC18056158 (meiotic nuclear division protein 1 homolog)
